# Amino acid metabolism > degradation > arginine > urease

Organism: Oryza sativa ssp. indica
Source: MapMan bin assignment (PLAZA 5.0)

Genes assigned to this bin (1):
- OsR498G1119923200.01

Identifier: 4.2.1.2
Parent bin: Amino acid metabolism > degradation > arginine
